Organism: Glycine soja. Proteins placed by automatic annotation (unreviewed entries).

Member: phosphoinositide phospholipase C (EC 3.1.4.11). Genes: D0Y65_004777 (A0A445LSQ1)
  a 1,2-diacyl-sn-glycero-3-phospho-(1D-myo-inositol-4,5-bisphosphate) + H2O = 1D-myo-inositol 1,4,5-trisphosphate + a 1,2-diacyl-sn-glycerol + H(+) [RHEA:33179]
Member: molybdopterin-synthase adenylyltransferase (EC 2.7.7.80); molybdopterin synthase sulfurtransferase (EC 2.8.1.11). Genes: MOCS3 (D0Y65_005444, A0A445LVR8)
  [molybdopterin-synthase sulfur-carrier protein]-C-terminal Gly-Gly + ATP + H(+) = [molybdopterin-synthase sulfur-carrier protein]-C-terminal Gly-Gly-AMP + diphosphate [RHEA:43616]
  [molybdopterin-synthase sulfur-carrier protein]-C-terminal Gly-Gly-AMP + S-sulfanyl-L-cysteinyl-[cysteine desulfurase] + AH2 = [molybdopterin-synthase sulfur-carrier protein]-C-terminal-Gly-aminoethanethioate + L-cysteinyl-[cysteine desulfurase] + A + AMP + 2 H(+) [RHEA:48612]
Member: molybdopterin synthase sulfurtransferase (EC 2.8.1.11); molybdopterin-synthase adenylyltransferase (EC 2.7.7.80). Genes: MOCS3 (D0Y65_037424, A0A445H097)
  [molybdopterin-synthase sulfur-carrier protein]-C-terminal Gly-Gly-AMP + S-sulfanyl-L-cysteinyl-[cysteine desulfurase] + AH2 = [molybdopterin-synthase sulfur-carrier protein]-C-terminal-Gly-aminoethanethioate + L-cysteinyl-[cysteine desulfurase] + A + AMP + 2 H(+) [RHEA:48612]
  [molybdopterin-synthase sulfur-carrier protein]-C-terminal Gly-Gly + ATP + H(+) = [molybdopterin-synthase sulfur-carrier protein]-C-terminal Gly-Gly-AMP + diphosphate [RHEA:43616]
Member: tRNA carboxymethyluridine synthase (EC 2.3.1.311). Genes: D0Y65_014965 (A0A445KB44), D0Y65_010220 (A0A445L2M0)
  uridine(34) in tRNA + acetyl-CoA + S-adenosyl-L-methionine + H2O = 5-(carboxymethyl)uridine(34) in tRNA + 5'-deoxyadenosine + L-methionine + CoA + 2 H(+) [RHEA:61020]
Other members. Genes: D0Y65_022483 (A0A0B2P2W7), D0Y65_035462 (A0A0B2PSV4), D0Y65_039227 (A0A445H7Z9), D0Y65_028446 (A0A445IU97), D0Y65_017219 (A0A445JTZ4), NCS6 (D0Y65_008342, A0A445KTJ9), D0Y65_005806 (A0A445L701), D0Y65_006802 (A0A445LAC5), D0Y65_007091 (A0A445LBJ6)

Pathway: 5-methoxycarbonylmethyl-2-thiouridine-tRNA biosynthesis (trna modification) in Glycine soja.
